Organism: Thecamonas trahens ATCC 50062. Proteins placed by automatic annotation (unreviewed entries).

Other members. Genes: AMSG_11093 (A0A0L0DTP2)

Pathway: pyridoxal 5'-phosphate salvage (cofactor metabolism) in Thecamonas trahens ATCC 50062.
